A KEGG organism pathway
Organism: Sphingobacterium multivorum (Prokaryotes > Bacteria > Bacteroidota > Sphingobacterium)
Genes are placed on KEGG's reference pathway by orthology. The organism may not use every step.

Reaction sequence 1
Step 1: D-Glucose 1-phosphate => dTDP-glucose. dTTP + D-Glucose 1-phosphate <=> Diphosphate + dTDP-glucose (R02328, EC 2.7.7.24). Catalysed by glucose-1-phosphate thymidylyltransferase: rfbA (I6J00_17835).
Step 2: dTDP-glucose => dTDP-4-oxo-6-deoxy-D-glucose. dTDP-glucose <=> dTDP-4-oxo-6-deoxy-D-glucose + H2O (R06513, EC 4.2.1.46). Catalysed by dTDP-glucose 4,6-dehydratase: rfbB (I6J00_17820), I6J00_18940.
Step 3: dTDP-4-oxo-6-deoxy-D-glucose <=> dTDP-4-dehydro-beta-L-rhamnose (R06514, EC 5.1.3.13). Catalysed by dTDP-4-dehydrorhamnose 3,5-epimerase: rfbC (I6J00_17825).
Step 4: dTDP-4-dehydro-beta-L-rhamnose => dTDP-L-rhamnose. dTDP-L-rhamnose + NADP+ <=> dTDP-4-dehydro-beta-L-rhamnose + NADPH + H+ (R02777, EC 1.1.1.133). Catalysed by dTDP-4-dehydrorhamnose reductase: rfbD (I6J00_17830), I6J00_21085.

Further reactions
D-Glucose 1-phosphate <=> D-Glucose 6-phosphate (R08639, EC 5.4.2.2). Catalysed by phosphoglucomutase: I6J00_17205.
D-Glucose 6-phosphate <=> 1D-myo-Inositol 3-phosphate (R07324, EC 5.5.1.4). Catalysed by myo-inositol-1-phosphate synthase: I6J00_00205.
myo-Inositol => 2,4,6/3,5-Pentahydroxycyclohexanone. myo-Inositol + NAD+ <=> 2,4,6/3,5-Pentahydroxycyclohexanone + NADH + H+ (R01183, EC 1.1.1.18). Catalysed by myo-inositol 2-dehydrogenase / D-chiro-inositol 1-dehydrogenase: I6J00_05630.
D-Glucose => D-Glucose 6-phosphate. ATP + D-Glucose <=> ADP + D-Glucose 6-phosphate (R00299, EC 2.7.1.2). Catalysed by glucokinase: I6J00_10530.

Name of this pathway: Streptomycin biosynthesis - Sphingobacterium multivorum
KEGG pathway smui00521
Class: Metabolism > Biosynthesis of other secondary metabolites

Modules complete in this genome
dTDP-L-Rha biosynthesis, Glc-1P => dTDP-L-Rha (M00793)
